Hopanoid biosynthesis in Nitrobacter winogradskyi Nb-255

Class: Secondary metabolite biosynthesis. Proteins placed by automatic annotation (unreviewed entries).

Other members. Genes: Nwi_2269 (Q3SQB8)
